CTP biosynthesis via de novo pathway in Rhodonellum psychrophilum GCM71 = DSM 17998

Class: Pyrimidine metabolism. Proteins placed by automatic annotation (unreviewed entries).

Sub-pathway: UDP from UMP (UMPK route)
Step 1 of 1: UMP kinase (EC 2.7.4.22). Genes: pyrH (P872_22995, U5C9S8)
  UMP + ATP = UDP + ADP [RHEA:24400]

Sub-pathway: CTP from UDP
Step 2 of 2: CTP synthase (glutamine hydrolyzing) (EC 6.3.4.2). Genes: pyrG (P872_15435, U5C2Y1)
  UTP + L-glutamine + ATP + H2O = CTP + L-glutamate + ADP + phosphate + 2 H(+) [RHEA:26426]
  L-glutamine + H2O = L-glutamate + NH4(+) [RHEA:15889]
  UTP + NH4(+) + ATP = CTP + ADP + phosphate + 2 H(+) [RHEA:16597]
